One subsystem of AGORA2 Achromobacter xylosoxidans ERR2221247, a genome-scale metabolic model of Achromobacter xylosoxidans ERR2221247, version 2.01: 12 reactions and 12 genes.

- N6-(1,2-Dicarboxyethyl)-AMP <=> AMP + Fumarate in the cytosol. adenylsuccinate lyase (EC 4.3.2.2), encoded by ERR2221247.contigs.RAST.CDS.5614.
- (S)-2-[5-Amino-1-(5-phospho-D-ribosyl)imidazole-4-carboxamido]succinate <=> 5-Amino-1-(5-Phospho-D-ribosyl)imidazole-4-carboxamide + Fumarate in the cytosol. adenylosuccinate lyase (EC 4.3.2.2), encoded by ERR2221247.contigs.RAST.CDS.5614.
- 10-Formyltetrahydrofolate + 5-Amino-1-(5-Phospho-D-ribosyl)imidazole-4-carboxamide <=> 5-Formamido-1-(5-phospho-D-ribosyl)imidazole-4-carboxamide + 5,6,7,8-Tetrahydrofolate in the cytosol. Phosphoribosylaminoimidazolecarboxamide Formyltransferase (EC 2.1.2.3), encoded by ERR2221247.contigs.RAST.CDS.2912 and (ERR2221247.contigs.RAST.CDS.4211 or ERR2221247.contigs.RAST.CDS.2912).
- H2O + IMP <=> 5-Formamido-1-(5-phospho-D-ribosyl)imidazole-4-carboxamide in the cytosol. IMP Cyclohydrolase (EC 2.1.2.3, 3.5.4.10), encoded by ERR2221247.contigs.RAST.CDS.2912 and (ERR2221247.contigs.RAST.CDS.2912 or ERR2221247.contigs.RAST.CDS.4211).
- L-glutamine + H2O + 5-Phospho-alpha-D-ribose 1-diphosphate => L-glutamate + Diphosphate + 5-Phospho-beta-D-ribosylamine in the cytosol. Glutamine Phosphoribosyldiphosphate Amidotransferase (EC 2.4.2.14), encoded by ERR2221247.contigs.RAST.CDS.2121.
- ATP + Glycine + 5-Phospho-beta-D-ribosylamine => ADP + N1-(5-Phospho-D-ribosyl)glycinamide + H+ + phosphate in the cytosol. phosphoribosylglycinamide synthetase (EC 6.3.4.13), encoded by ERR2221247.contigs.RAST.CDS.3246.
- 10-Formyltetrahydrofolate + N1-(5-Phospho-D-ribosyl)glycinamide => N2-Formyl-N1-(5-phospho-D-ribosyl)glycinamide + H+ + 5,6,7,8-Tetrahydrofolate in the cytosol. phosphoribosylglycinamide formyltransferase, irreversible (EC 2.1.2.2), encoded by ERR2221247.contigs.RAST.CDS.6056.
- ATP + N2-Formyl-N1-(5-phospho-D-ribosyl)glycinamide + L-glutamine + H2O => ADP + 2-(Formamido)-N1-(5-phospho-D-ribosyl)acetamidine + L-glutamate + H+ + phosphate in the cytosol. Phosphoribosylformylglycinamidine Synthase (EC 6.3.5.3), encoded by ERR2221247.contigs.RAST.CDS.5776 and unknown gene and ERR2221247.contigs.RAST.CDS.5776.
- ATP + 2-(Formamido)-N1-(5-phospho-D-ribosyl)acetamidine => ADP + 5-amino-1-(5-phospho-D-ribosyl)imidazole + 2 H+ + phosphate in the cytosol. phosphoribosylaminoimidazole synthase (EC 6.3.3.1), encoded by ERR2221247.contigs.RAST.CDS.3014.
- 5-amino-1-(5-phospho-D-ribosyl)imidazole + ATP + Bicarbonate => 5-amino-1-(5-phospho-D-ribosyl)imidazole-4-carboxylate + ADP + H+ + phosphate in the cytosol. Phosphoribosylaminoimidazole carboxylase (EC 4.1.1.21), encoded by ERR2221247.contigs.RAST.CDS.1038 and ERR2221247.contigs.RAST.CDS.1037.
- 5-amino-1-(5-phospho-D-ribosyl)imidazole-4-carboxylate + L-aspartate + ATP => (S)-2-[5-Amino-1-(5-phospho-D-ribosyl)imidazole-4-carboxamido]succinate + ADP + H+ + phosphate in the cytosol. phosphoribosylaminoimidazolesuccinocarboxamide synthase (EC 6.3.2.6), encoded by ERR2221247.contigs.RAST.CDS.1034.
- ATP + Formate + N1-(5-Phospho-D-ribosyl)glycinamide => ADP + N2-Formyl-N1-(5-phospho-D-ribosyl)glycinamide + H+ + phosphate in the cytosol. GAR transformylase-T (EC 2.1.2.-), encoded by ERR2221247.contigs.RAST.CDS.3532.

Genes: ERR2221247.contigs.RAST.CDS.5614, ERR2221247.contigs.RAST.CDS.2912, ERR2221247.contigs.RAST.CDS.4211, ERR2221247.contigs.RAST.CDS.1038, ERR2221247.contigs.RAST.CDS.1037, ERR2221247.contigs.RAST.CDS.6056, ERR2221247.contigs.RAST.CDS.3532, ERR2221247.contigs.RAST.CDS.2121, ERR2221247.contigs.RAST.CDS.3246, ERR2221247.contigs.RAST.CDS.3014, ERR2221247.contigs.RAST.CDS.1034, ERR2221247.contigs.RAST.CDS.5776

Subsystem: Purine synthesis